Dimethylallyl diphosphate biosynthesis in Thermasporomyces composti

Class: Isoprenoid biosynthesis. Proteins placed by automatic annotation (unreviewed entries).

Sub-pathway: dimethylallyl diphosphate from (2E)-4-hydroxy-3-methylbutenyl diphosphate
Step 1 of 1: 4-hydroxy-3-methylbut-2-enyl diphosphate reductase (EC 1.17.7.4). Genes: ispH (DFJ64_2191, A0A3D9V4L5), ispH (DFJ64_0983, A0A3D9VE49)
  isopentenyl diphosphate + 2 oxidized [2Fe-2S]-[ferredoxin] + H2O = (2E)-4-hydroxy-3-methylbut-2-enyl diphosphate + 2 reduced [2Fe-2S]-[ferredoxin] + 2 H(+) [RHEA:24488]
  dimethylallyl diphosphate + 2 oxidized [2Fe-2S]-[ferredoxin] + H2O = (2E)-4-hydroxy-3-methylbut-2-enyl diphosphate + 2 reduced [2Fe-2S]-[ferredoxin] + 2 H(+) [RHEA:24825]
